# Integrated stress response (ISR) signaling pathway - Minisyncoccus archaeiphilus
KEGG pathway marw04156
Organism: Minisyncoccus archaeiphilus (Prokaryotes > Bacteria > Bacteria incertae sedis > Minisyncoccus)
The steps and any description are KEGG's general ones. This genome's genes are matched to them by orthology.
Only part of this genome's gene assignments is listed here.
Class: Cellular Processes > Cell growth and death

Genes
dnaK (MNSC_05770): molecular chaperone DnaK [K04043]
groL (MNSC_00080): chaperonin GroEL [K04077; EC 5.6.1.7]
